Organism: Mesobacillus subterraneus. Proteins placed by automatic annotation (unreviewed entries).

Other members. Genes: UB32_01795 (A0A0D6ZCT1)

Pathway: acetoin degradation (ketone degradation) in Mesobacillus subterraneus.
